# Folate transport and metabolism - Martelella endophytica
KEGG pathway mey04981
Organism: Martelella endophytica (Prokaryotes > Bacteria > Alphaproteobacteria > Martelella)
Genes are placed on KEGG's reference pathway by orthology. The organism may not use every step.
Class: Organismal Systems > Digestive system

[Genes]
- TM49_06850: 5-formyltetrahydrofolate cyclo-ligase [K01934; EC 6.3.3.2]
- TM49_06870: 5-formyltetrahydrofolate cyclo-ligase [K01934; EC 6.3.3.2]
- TM49_12880: 5-formyltetrahydrofolate cyclo-ligase [K01934; EC 6.3.3.2]
- TM49_15060: diacylglycerol kinase [K00287; EC 1.5.1.3]
- glyA (TM49_21575): serine hydroxymethyltransferase [K00600; EC 2.1.2.1]
- TM49_15055: thymidylate synthase [K00560; EC 2.1.1.45]
- TM49_14755: methionine synthase [K00548; EC 2.1.1.13]
